# External stimuli response > gravity > sensing and signalling > transcription factor (SHR)

Organism: Erigeron canadensis
Source: MapMan bin assignment (PLAZA 5.0)

Genes assigned to this bin (2):
- ECA240G1816
- ECA246G2763

Identifier: 26.3.1.4
Parent bin: External stimuli response > gravity > sensing and signalling
